A KEGG organism pathway
Organism: Salisediminibacterium beveridgei (Prokaryotes > Bacteria > Bacilli > Salisediminibacterium)
The steps and any description are KEGG's general ones. This genome's genes are matched to them by orthology.

Reaction sequence 1 (genes listed for only part of it)
1) D-Glucose 1-phosphate => UDP-glucose. UTP + D-Glucose 1-phosphate <=> Diphosphate + UDP-glucose (R00289, EC 2.7.7.9). Catalysed by UTP--glucose-1-phosphate uridylyltransferase: gtaB (BBEV_0253).
2) UDP-glucose => Amylose. Reaction R00292. No gene is listed for this step.
3) From the substrate of step 1: D-Glucose 1-phosphate => ADP-glucose. ATP + D-Glucose 1-phosphate <=> Diphosphate + ADP-glucose (R00948, EC 2.7.7.27). Catalysed by glucose-1-phosphate adenylyltransferase: glgD (BBEV_0753), glgC (BBEV_0754).
4) ADP-glucose => Amylose. ADP-glucose + Amylose <=> ADP + Amylose (R02421, EC 2.4.1.21). Catalysed by starch synthase: glgA (BBEV_0752).
5) Amylose <=> Starch (R02110, EC 2.4.1.18). Catalysed by 1,4-alpha-glucan branching enzyme: glgB (BBEV_0755).

Reaction sequence 2
1) Starch => D-Glucose 1-phosphate. Starch + Orthophosphate <=> Amylose + D-Glucose 1-phosphate (R02111, EC 2.4.1.1). Catalysed by glycogen phosphorylase: glgP (BBEV_0751); pullulanase: amyX (BBEV_0756), pulA-1 (BBEV_0319), pulA-2 (BBEV_0399).
2) D-Glucose 1-phosphate <=> D-Glucose 6-phosphate (R08639, EC 5.4.2.2). Catalysed by phosphoglucomutase: pgcA (BBEV_1038).

Further reactions
D-Glucose => D-Glucose 6-phosphate. ATP + D-Glucose <=> ADP + D-Glucose 6-phosphate (R00299, EC 2.7.1.2). Catalysed by glucokinase: BBEV_2451, glcK (BBEV_1270).
alpha,alpha-Trehalose => D-Glucose + beta-D-Glucose 1-phosphate. alpha,alpha-Trehalose + Orthophosphate <=> D-Glucose + beta-D-Glucose 1-phosphate (R02727, EC 2.4.1.64). Catalysed by alpha,alpha-trehalose phosphorylase: BBEV_0705.
beta-D-Glucose 1-phosphate <=> D-Glucose 6-phosphate (R11310, EC 5.4.2.6). Catalysed by beta-phosphoglucomutase: BBEV_1515.
D-Glucose 6-phosphate <=> D-Fructose 6-phosphate (R00771, EC 5.3.1.9). Catalysed by glucose-6-phosphate isomerase: pgi (BBEV_0682).
alpha,alpha-Trehalose => alpha,alpha'-Trehalose 6-phosphate. alpha,alpha-Trehalose + Protein N(pi)-phospho-L-histidine <=> alpha,alpha'-Trehalose 6-phosphate + Protein histidine (R02780, EC 2.7.1.201). Catalysed by sugar PTS system EIIA component: crr (BBEV_1369).
Cellobiose => 6-Phospho-beta-D-glucosyl-(1,4)-D-glucose. Protein N(pi)-phospho-L-histidine + Cellobiose <=> Protein histidine + 6-Phospho-beta-D-glucosyl-(1,4)-D-glucose (R11172, EC 2.7.1.205). Catalysed by cellobiose PTS system EIIA component: licA (BBEV_3101); cellobiose PTS system EIIB component: gmuB (BBEV_3102); cellobiose PTS system EIIC component: licC (BBEV_3100).
6-Phospho-beta-D-glucosyl-(1,4)-D-glucose => D-Glucose 6-phosphate + D-Glucose. 6-Phospho-beta-D-glucosyl-(1,4)-D-glucose + H2O <=> D-Glucose + D-Glucose 6-phosphate (R00839, EC 3.2.1.86). Catalysed by 6-phospho-beta-glucosidase: licH-3 (BBEV_3179), licH-1 (BBEV_3030), licH-2 (BBEV_3099).
Starch <=> Dextrin + Maltose (R02112, EC 3.2.1.1, 3.2.1.133). Catalysed by alpha-amylase: treC (BBEV_1693), amyA (BBEV_0073); cyclomaltodextrinase / maltogenic alpha-amylase / neopullulanase: malZ (BBEV_0543).
Maltose => D-Glucose. Maltose + H2O <=> 2 D-Glucose (R00028, EC 3.2.1.20). Catalysed by alpha-glucosidase: BBEV_2383.
Maltose => D-Glucose + beta-D-Glucose 1-phosphate. Maltose + Orthophosphate <=> D-Glucose + beta-D-Glucose 1-phosphate (R01555, EC 2.4.1.8). Catalysed by maltose phosphorylase: BBEV_1516.
Maltose => Maltose 6'-phosphate. Protein N(pi)-phospho-L-histidine + Maltose <=> Protein histidine + Maltose 6'-phosphate (R04111, EC 2.7.1.208). Catalysed by sugar PTS system EIIA component: crr.
Dextrin => D-Glucose. Dextrin + H2O <=> D-Glucose + Dextrin (R01791, EC 3.2.1.10). Catalysed by oligo-1,6-glucosidase: malL (BBEV_1151).
Cyclomaltodextrin => Maltodextrin. Cyclomaltodextrin + H2O <=> Maltodextrin (R03122, EC 3.2.1.54). Catalysed by cyclomaltodextrinase / maltogenic alpha-amylase / neopullulanase: malZ.
Maltodextrin => Maltose. Maltodextrin + H2O <=> Maltose (R11262, EC 3.2.1.1, 3.2.1.133). Catalysed by alpha-amylase: treC, amyA; cyclomaltodextrinase / maltogenic alpha-amylase / neopullulanase: malZ.
Sucrose => D-Glucose + D-Fructose. Sucrose + H2O <=> D-Fructose + D-Glucose (R00801, EC 3.2.1.10, 3.2.1.20, 3.2.1.26). Catalysed by oligo-1,6-glucosidase: malL; alpha-glucosidase: BBEV_2383; beta-fructofuranosidase: sacA (BBEV_0102).
D-Fructose => D-Fructose 6-phosphate. ATP + D-Fructose <=> ADP + D-Fructose 6-phosphate (R00760, EC 2.7.1.4). Catalysed by fructokinase: cscK (BBEV_0101).
Sucrose <=> D-Fructose + D-Glucose 1-phosphate. Sucrose + Orthophosphate <=> D-Fructose + D-Glucose 1-phosphate (R00803, EC 2.4.1.7). Catalysed by sucrose phosphorylase: gtfA (BBEV_1341).
Sucrose => Sucrose 6-phosphate. Sucrose + Protein N(pi)-phospho-L-histidine <=> Sucrose 6-phosphate + Protein histidine (R00811, EC 2.7.1.211). Catalysed by sucrose PTS system EIIBCA or EIIBC component: sacP (BBEV_2837).
Sucrose 6-phosphate => D-Fructose + D-Glucose 6-phosphate. Sucrose 6-phosphate + H2O <=> D-Fructose + D-Glucose 6-phosphate (R03921, EC 3.2.1.26). Catalysed by beta-fructofuranosidase: sacA.
Isomaltose => D-Glucose. Isomaltose + H2O <=> alpha-D-Glucose + D-Glucose (R01718, EC 3.2.1.10). Catalysed by oligo-1,6-glucosidase: malL.

This pathway is Starch and sucrose metabolism - Salisediminibacterium beveridgei.
KEGG pathway bbev00500
Class: Metabolism > Carbohydrate metabolism

Modules complete in this genome
Glycogen biosynthesis, glucose-1P => glycogen/starch (M00854)
